Arginine and proline metabolism in Wenzhouxiangella marina KCTC 42284
Subsystem of EMBL GEMs Wenzhouxiangella marina KCTC 42284, a genome-scale metabolic model of Wenzhouxiangella marina KCTC 42284. It holds 28 reactions and 25 genes.
The model file names no subsystems; reactions are grouped by the subsystem or pathway that their identifiers have in BiGG, VMH, KEGG or MetaCyc, so a group may be only a fragment of its pathway.

1. Acetylornithine deacetylase (ACODA), EC 3.5.1.16
   N2-Acetyl-L-ornithine + H2O → Acetate + Ornithine  (cytosol)
   Genes: WP_049724275.1 or WP_049726115.1

2. Ornithine carbamoyltransferase (OCBT), EC 2.1.3.3
   Carbamoyl phosphate + Ornithine ⇌ L-Citrulline + H+ + Phosphate  (cytosol)
   Genes: WP_049726921.1

3. Argininosuccinate synthase (ARGSS), EC 6.3.4.5
   L-Aspartate + ATP + L-Citrulline → AMP + N(omega)-(L-Arginino)succinate + H+ + Diphosphate  (cytosol)
   Genes: WP_049724274.1

4. Argininosuccinate lyase (ARGSL), EC 4.3.2.1
   N(omega)-(L-Arginino)succinate ⇌ L-Arginine + Fumarate  (cytosol)
   Genes: WP_049724278.1

5. Arginine decarboxylase (ARGDC), EC 4.1.1.19
   L-Arginine + H+ → Agmatine + CO2  (cytosol)
   Genes: WP_049727119.1

6. Ornithine transaminase (ORNTA), EC 2.6.1.13
   2-Oxoglutarate + Ornithine → L-Glutamate + L-Glutamate 5-semialdehyde  (cytosol)
   Genes: WP_049725279.1 or WP_049725800.1

7. L-glutamate 5-semialdehyde dehydratase (spontaneous) (G5SADs)
   L-Glutamate 5-semialdehyde → 1-Pyrroline-5-carboxylate + H+ + H2O  (cytosol)
   Genes: none (spontaneous)

8. 1-pyrroline-5-carboxylate dehydrogenase (P5CD), EC 1.5.1.12
   1-Pyrroline-5-carboxylate + 2 H2O + Nicotinamide adenine dinucleotide → L-Glutamate + H+ + Nicotinamide adenine dinucleotide - reduced  (cytosol)
   Genes: WP_082169880.1

9. N-acetylglutamate synthase (ACGS), EC 2.3.1.1
   Acetyl-CoA + L-Glutamate → N-Acetyl-L-glutamate + Coenzyme A + H+  (cytosol)

10. Acetylornithine transaminase (ACOTA), EC 2.6.1.11
   N2-Acetyl-L-ornithine + 2-Oxoglutarate ⇌ N-Acetyl-L-glutamate 5-semialdehyde + L-Glutamate  (cytosol)
   Genes: WP_049725279.1 or WP_049725800.1

11. N-acetylornithine deacetylase (NACODA)
   N-Acetyl-L-glutamate 5-semialdehyde + H2O → Acetate + L-Glutamate 5-semialdehyde  (cytosol)
   Genes: WP_049724275.1 or WP_049726115.1

12. Glutamate 5-kinase (GLU5K), EC 2.7.2.11
   ATP + L-Glutamate → ADP + L-Glutamate 5-phosphate  (cytosol)
   Genes: WP_049724968.1

13. Glutamate-5-semialdehyde dehydrogenase (G5SD), EC 1.2.1.41
   L-Glutamate 5-phosphate + H+ + Nicotinamide adenine dinucleotide phosphate - reduced → L-Glutamate 5-semialdehyde + Nicotinamide adenine dinucleotide phosphate + Phosphate  (cytosol)
   Genes: WP_049724981.1

14. 2-keto-4-methylthiobutyrate transamination (UNK3), EC 2.6.1.5, 2.6.1.57
   L-Glutamate + 2-keto-4-methylthiobutyrate → 2-Oxoglutarate + L-Methionine  (cytosol)
   Genes: WP_049726607.1

15. 4-aminobutyrate transaminase (ABTA), EC 2.6.1.19
   4-Aminobutanoate + 2-Oxoglutarate → L-Glutamate + Succinic semialdehyde  (cytosol)
   Genes: WP_049725279.1

16. Putrescine Transaminase (PTRCTA), EC 2.6.1.82
   2-Oxoglutarate + Putrescine → 4-Aminobutanal + L-Glutamate  (cytosol)

17. Aminobutyraldehyde dehydrogenase (ABUTD), EC 1.2.1.3
   4-Aminobutanal + H2O + Nicotinamide adenine dinucleotide → 4-Aminobutanoate + 2 H+ + Nicotinamide adenine dinucleotide - reduced  (cytosol)
   Genes: WP_049725916.1

18. Pyrroline-5-carboxylate reductase (P5CR), EC 1.5.1.2
   1-Pyrroline-5-carboxylate + 2 H+ + Nicotinamide adenine dinucleotide phosphate - reduced → Nicotinamide adenine dinucleotide phosphate + L-Proline  (cytosol)
   Genes: WP_049726581.1

19. Proline dehydrogenase (PROD2), EC 1.5.99.8
   Flavin adenine dinucleotide oxidized + L-Proline → 1-Pyrroline-5-carboxylate + Flavin adenine dinucleotide reduced + H+  (cytosol)
   Genes: WP_082169880.1

20. Adenosylmethionine decarboxylase (ADMDC), EC 4.1.1.50
   S-Adenosyl-L-methionine + H+ → S-Adenosylmethioninamine + CO2  (cytosol)
   Genes: WP_049724595.1

21. Spermidine synthase (SPMS), EC 2.5.1.16
   S-Adenosylmethioninamine + Putrescine → 5-Methylthioadenosine + H+ + Spermidine  (cytosol)
   Genes: WP_049724323.1 or WP_049726806.1

22. 5  methylthioadenosine phosphorylase (MTAP), EC 2.4.2.28
   5-Methylthioadenosine + Phosphate → Adenine + 5-Methylthio-5-deoxy-D-ribose 1-phosphate  (cytosol)
   Genes: WP_049725346.1

23. 5-methylthioribose-1-phosphate isomerase (MTRI), EC 5.3.1.23
   5-Methylthio-5-deoxy-D-ribose 1-phosphate ⇌ 5-Methylthio-5-deoxy-D-ribulose 1-phosphate  (cytosol)
   Genes: WP_049725414.1

24. 5-Methylthio-5-deoxy-D-ribulose 1-phosphate dehydratase (MDRPD), EC 4.2.1.109
   5-Methylthio-5-deoxy-D-ribulose 1-phosphate → H2O + 2,3-diketo-5-methylthio-1-phosphopentane  (cytosol)
   Genes: WP_049724210.1

25. 2,3-diketo-5-methylthio-1-phosphopentane degradation reaction (DKMPPD3)
   3 H2O + 2 Nicotinamide adenine dinucleotide + 2,3-diketo-5-methylthio-1-phosphopentane → Formate + 4 H+ + 2 Nicotinamide adenine dinucleotide - reduced + Phosphate + 2-keto-4-methylthiobutyrate  (cytosol)

26. Aminopeptidase (pro-gly) (AMPTASEPG)
   H2O + L-Prolinylglycine → Glycine + L-Proline  (cytosol)
   Genes: WP_049724525.1 or WP_049726364.1 or WP_049726389.1

27. Arginine decarboxylase (ARGDCpp), EC 4.1.1.19
   L-Arginine + H+ → Agmatine + CO2  (periplasm)
   Genes: WP_049727119.1

28. Carbamoyl-phosphate synthase (glutamine-hydrolysing) (CBPS), EC 6.3.5.5
   2 ATP + L-Glutamine + H2O + Bicarbonate → 2 ADP + Carbamoyl phosphate + L-Glutamate + 2 H+ + Phosphate  (cytosol)
   Genes: WP_049725517.1 or WP_082169556.1 or (WP_049725517.1 and WP_082169556.1)

Genes: WP_049725279.1, WP_049725916.1, WP_049724275.1, WP_049726115.1, WP_049725800.1, WP_049724595.1, WP_049724525.1, WP_049726364.1, WP_049726389.1, WP_049727119.1, WP_049724278.1, WP_049724274.1, WP_049725517.1, WP_082169556.1, WP_049724981.1, WP_049724968.1, WP_049724210.1, WP_049725346.1, WP_049725414.1, WP_049726921.1, WP_082169880.1, WP_049726581.1, WP_049724323.1, WP_049726806.1, WP_049726607.1